Pathway: Bacterial secretion system - Lysinibacillus sphaericus
KEGG pathway lsp03070
Organism: Lysinibacillus sphaericus (Prokaryotes > Bacteria > Bacilli > Lysinibacillus)
Projected from a reference pathway through KEGG orthologs, so not all of it need apply to this organism.
Class: Environmental Information Processing > Membrane transport

Genes
secD (Bsph_3925): Protein-export membrane protein [K12257]
Bsph_4637: transcription antitermination protein NusG [K03073]
secG (Bsph_0478): preprotein translocase SecG subunit [K03075]
Bsph_4594: Preprotein translocase subunit secY [K03076]
Bsph_3932: UPF0092 membrane protein [K03210]
oxaA (Bsph_0959): Membrane protein oxaA 2 precursor [K03217]
oxaA (Bsph_4322): Membrane protein oxaA precursor [K03217]
oxaA (Bsph_4783): Membrane protein oxaA 1 precursor [K03217]
secA (Bsph_1138): preprotein translocase, SecA subunit [K03070; EC 7.4.2.8]
Bsph_1177: Preprotein translocase subunit secA [K03070; EC 7.4.2.8]
ftsY (Bsph_1524): Cell division protein ftsY-like protein [K03110]
Bsph_1526: signal recognition particle-like (SRP) component [K03106; EC 3.6.5.4]
Bsph_0130: putative sec-independent protein translocase protein [K03116]
Bsph_0677: conserved hypothetical protein [K03116]
Bsph_0131: Sec-independent protein translocase protein tatCy [K03118]
Bsph_0676: Sec-independent protein translocase protein tatCd [K03118]
